# LOC106343179 targets

Organism: Brassica oleracea
Source: PlantRegMap
Method: promoter motif matches that lie in conserved elements or pass the FunTFBS conservation filter

Targets with a functional binding site (FunTFBS) (62):
LOC106332688 LOC106318340 LOC106325872 LOC106317635 LOC106323467 LOC106335116 LOC106292793 LOC106302241 LOC106306827 LOC106292374 LOC106325068 LOC106325438 LOC106294887 LOC106296116 LOC106327367 LOC106306577 LOC106306700 LOC106320563 LOC106304697 LOC106340996 LOC106332953 LOC106298322 LOC106312590 LOC106340819 LOC106325740
LOC106293439 LOC106335210 LOC106319223 LOC106320303 LOC106296750 LOC106308348 LOC106294140 LOC106312146 LOC106331395 LOC106337346 LOC106305961 LOC106293801 LOC106316387 LOC106316805 LOC106315670 LOC106337174 LOC106317189 LOC106315683 LOC106342974 LOC106307081 LOC106296512 LOC106340935 LOC106319139 LOC106322542 LOC106322682
LOC106328872 LOC106293822 LOC106318390 LOC106306984 LOC106315711 LOC106327680 LOC106316046 LOC106298966 LOC106298856 LOC106342229 LOC106336042 LOC106312349

Targets with a motif in a conserved element (211):
LOC106292645, LOC106293016, LOC106293047, LOC106293454, LOC106294307, LOC106294510, LOC106294640, LOC106295037, LOC106295053, LOC106295196, LOC106296178, LOC106296508, LOC106296636, LOC106296662, LOC106296969, LOC106297656, LOC106297752, LOC106297869, LOC106298034, LOC106298360, LOC106298579, LOC106299122, LOC106299160, LOC106299702, LOC106299951,
LOC106300059, LOC106300384, LOC106301063, LOC106301613, LOC106301807, LOC106301927, LOC106302063, LOC106302110, LOC106302223, LOC106302265, LOC106302290, LOC106302748, LOC106303554, LOC106304190, LOC106304563, LOC106304815, LOC106304855, LOC106304970, LOC106305194, LOC106305478, LOC106305730, LOC106306024, LOC106307056, LOC106307176, LOC106307189,
LOC106307279, LOC106307312, LOC106307325, LOC106307856, LOC106307957, LOC106308416, LOC106308418, LOC106309267, LOC106309353, LOC106309452, LOC106309680, LOC106309702, LOC106309846, LOC106309924, LOC106310070, LOC106310521, LOC106310856, LOC106310868, LOC106310949, LOC106311113, LOC106311234, LOC106311238, LOC106311275, LOC106311480, LOC106311704,
LOC106311764, LOC106311850, LOC106312011, LOC106312160, LOC106312169, LOC106312539, LOC106312612, LOC106312628, LOC106312811, LOC106313162, LOC106313219, LOC106313390, LOC106313406, LOC106313835, LOC106313844, LOC106313906, LOC106315043, LOC106315123, LOC106315442, LOC106315608, LOC106315798, LOC106315848, LOC106316135, LOC106316163, LOC106316657,
LOC106316798, LOC106316810, LOC106316880, LOC106317623, LOC106317673, LOC106317743, LOC106317798, LOC106317805, LOC106318276, LOC106318530, LOC106318596, LOC106318643, LOC106318851, LOC106318963, LOC106319005, LOC106319054, LOC106319275, LOC106319292, LOC106319573, LOC106319784, LOC106320154, LOC106320160, LOC106320407, LOC106320659, LOC106320971,
LOC106320972, LOC106321068, LOC106321224, LOC106322406, LOC106322660, LOC106322697, LOC106322796, LOC106322863, LOC106323122, LOC106323826, LOC106323910, LOC106324176, LOC106324830, LOC106324953, LOC106324959, LOC106324961, LOC106325088, LOC106325112, LOC106325261, LOC106326378, LOC106326910, LOC106327294, LOC106327786, LOC106328171, LOC106328391,
LOC106328809, LOC106329448, LOC106329452, LOC106329687, LOC106330216, LOC106330535, LOC106330652, LOC106330943, LOC106331370, LOC106331620, LOC106332185, LOC106332640, LOC106332712, LOC106332882, LOC106332912, LOC106332916, LOC106332949, LOC106332966, LOC106333344, LOC106334099, LOC106334238, LOC106334351, LOC106334619, LOC106335397, LOC106335886,
LOC106336418, LOC106336555, LOC106337141, LOC106337464, LOC106337473, LOC106337958, LOC106337977, LOC106338180, LOC106338181, LOC106338465, LOC106338502, LOC106338702, LOC106339024, LOC106339307, LOC106339955, LOC106340568, LOC106340629, LOC106341096, LOC106341710, LOC106341896, LOC106341899, LOC106342158, LOC106342207, LOC106342281, LOC106342950,
LOC106343055, LOC106343799, LOC106344024, LOC106344025, LOC106344429, LOC106345000, LOC106345027, TRNAF-GAA, TRNAL-AAG, TRNAS-GCU, TRNAY-GUA

Product: transcription factor TGA3
